Organism: Psychrobacter pasteurii. Proteins placed by automatic annotation (unreviewed entries).

Member: enoyl-CoA hydratase (EC 4.2.1.17); 3-hydroxyacyl-CoA dehydrogenase (EC 1.1.1.35); 3-hydroxybutyryl-CoA epimerase (EC 5.1.2.3); Delta(3)-Delta(2)-enoyl-CoA isomerase (EC 5.3.3.8). Genes: fadB (A1019T_01585, A0A1R4EGJ5)
  a (3S)-3-hydroxyacyl-CoA = a (2E)-enoyl-CoA + H2O [RHEA:16105]
  a (3S)-3-hydroxyacyl-CoA + NAD(+) = a 3-oxoacyl-CoA + NADH + H(+) [RHEA:22432]
  a 4-saturated-(3S)-3-hydroxyacyl-CoA = a (3E)-enoyl-CoA + H2O [RHEA:20724]
  (3S)-3-hydroxybutanoyl-CoA = (3R)-3-hydroxybutanoyl-CoA [RHEA:21760]
  a (3E)-enoyl-CoA = a 4-saturated (2E)-enoyl-CoA [RHEA:45228]
  a (3Z)-enoyl-CoA = a 4-saturated (2E)-enoyl-CoA [RHEA:45900]
Member: long-chain-acyl-CoA dehydrogenase (EC 1.3.8.8); medium-chain acyl-CoA dehydrogenase (EC 1.3.8.7). Genes: fadE (A1019T_00428, A0A1R4ED91)
  a long-chain 2,3-saturated fatty acyl-CoA + oxidized [electron-transfer flavoprotein] + H(+) = a long-chain (2E)-enoyl-CoA + reduced [electron-transfer flavoprotein] [RHEA:17721]
  a medium-chain 2,3-saturated fatty acyl-CoA + oxidized [electron-transfer flavoprotein] + H(+) = a medium-chain (2E)-enoyl-CoA + reduced [electron-transfer flavoprotein] [RHEA:14477]
Member: acetyl-CoA C-acyltransferase (EC 2.3.1.16). Genes: fadA_2 (A1019T_01586, A0A1R4EGH1)
  an acyl-CoA + acetyl-CoA = a 3-oxoacyl-CoA + CoA [RHEA:21564]
Member: 3-hydroxyacyl-CoA dehydrogenase (EC 1.1.1.35). Genes: fadJ (A1019T_00640, A0A1R4EDW6)
  a (3S)-3-hydroxyacyl-CoA + NAD(+) = a 3-oxoacyl-CoA + NADH + H(+) [RHEA:22432]

Pathway: fatty acid beta-oxidation (lipid metabolism) in Psychrobacter pasteurii.
